# PYY
Organism: Pan troglodytes

Receptors in cell-cell communication lists:
1. NPY1R: listed by ConnectomeDB2025; inferred from the human pair; PMID 12665544
2. NPY2R (Neuropeptide Y receptor type 2): listed by ConnectomeDB2025; inferred from the human pair; PMID 11408607, 7592910, 8632753
3. NPY4R: listed by ConnectomeDB2025; inferred from the human pair; PMID 7592911
4. NPY5R: listed by ConnectomeDB2025; inferred from the human pair; PMID 12665544